Organism: Hallella bergensis DSM 17361. Proteins placed by automatic annotation (unreviewed entries).

Sub-pathway: FAD from FMN
Step 1 of 1: FAD synthase (EC 2.7.7.2); riboflavin kinase (EC 2.7.1.26). Genes: ribF (HMPREF0645_0392, D1PTV7)
  FMN + ATP + H(+) = FAD + diphosphate [RHEA:17237]
  riboflavin + ATP = FMN + ADP + H(+) [RHEA:14357]

Pathway: FAD biosynthesis (cofactor biosynthesis) in Hallella bergensis DSM 17361.
